Molybdopterin biosynthesis in Inhella inkyongensis

Class: Cofactor biosynthesis. Proteins placed by automatic annotation (unreviewed entries).

Member: molybdopterin synthase (EC 2.8.1.12). Genes: HNQ51_001115 (A0A840S2R3)
  2 [molybdopterin-synthase sulfur-carrier protein]-C-terminal-Gly-aminoethanethioate + cyclic pyranopterin phosphate + H2O = molybdopterin + 2 [molybdopterin-synthase sulfur-carrier protein]-C-terminal Gly-Gly + 2 H(+) [RHEA:26333]
Member: molybdopterin adenylyltransferase (EC 2.7.7.75). Genes: HNQ51_001385 (A0A840S3H2)
  molybdopterin + ATP + H(+) = adenylyl-molybdopterin + diphosphate [RHEA:31331]
Member: molybdopterin molybdotransferase (EC 2.10.1.1). Genes: HNQ51_000867 (A0A840S430)
  adenylyl-molybdopterin + molybdate = Mo-molybdopterin + AMP + H(+) [RHEA:35047]
Member: GTP 3',8-cyclase (EC 4.1.99.22). Genes: moaA (HNQ51_000857, A0A840S416), moaA (HNQ51_002310, A0A840S8Y1)
  GTP + AH2 + S-adenosyl-L-methionine = (8S)-3',8-cyclo-7,8-dihydroguanosine 5'-triphosphate + 5'-deoxyadenosine + L-methionine + A + H(+) [RHEA:49576]
Member: cyclic pyranopterin monophosphate synthase (EC 4.6.1.17). Genes: moaC (HNQ51_000082, A0A840S2L8)
  (8S)-3',8-cyclo-7,8-dihydroguanosine 5'-triphosphate = cyclic pyranopterin phosphate + diphosphate [RHEA:49580]
